Organism: Brassica oleracea
Source: PlantRegMap
Method: promoter motif matches that lie in conserved elements or pass the FunTFBS conservation filter

Targets with a functional binding site (FunTFBS) (39):
LOC106328374, LOC106303915, LOC106304189, LOC106328980, LOC106308275, LOC106344954, LOC106316720, LOC106298758, LOC106335577, LOC106339295, LOC106342759, LOC106324545, LOC106314016, LOC106335880, LOC106336937, LOC106312940, LOC106303527, LOC106307933, LOC106301195, LOC106304451, LOC106327559, LOC106307938, LOC106332312, LOC106344094, LOC106332441,
LOC106339517, LOC106337631, LOC106296074, LOC106292933, TRNAS-AGA, LOC106292519, LOC106319402, LOC106318345, LOC106311586, LOC106332693, LOC106336755, LOC106307391, LOC106342690, LOC106300053

Targets with a motif in a conserved element (94):
LOC106293491, LOC106294091, LOC106294740, LOC106295882, LOC106295897, LOC106296369, LOC106296897, LOC106296929, LOC106298074, LOC106298286, LOC106298586, LOC106298819, LOC106299180, LOC106300193, LOC106300808, LOC106301407, LOC106303008, LOC106304589, LOC106304648, LOC106305205, LOC106305967, LOC106306174, LOC106306318, LOC106306321, LOC106306484,
LOC106306961, LOC106307273, LOC106307445, LOC106307626, LOC106307684, LOC106307853, LOC106308095, LOC106310226, LOC106310400, LOC106311189, LOC106311642, LOC106312648, LOC106312744, LOC106313175, LOC106313368, LOC106313876, LOC106313987, LOC106314125, LOC106314811, LOC106314936, LOC106315486, LOC106316669, LOC106316790, LOC106317971, LOC106318021,
LOC106318146, LOC106318147, LOC106318617, LOC106318689, LOC106318783, LOC106318966, LOC106319033, LOC106319099, LOC106319258, LOC106319300, LOC106319487, LOC106319488, LOC106319581, LOC106319591, LOC106320872, LOC106320958, LOC106323344, LOC106325659, LOC106325818, LOC106326173, LOC106326528, LOC106326726, LOC106327149, LOC106327634, LOC106327816,
LOC106327900, LOC106329241, LOC106330395, LOC106331497, LOC106331925, LOC106332740, LOC106333061, LOC106333393, LOC106333449, LOC106333626, LOC106334114, LOC106334584, LOC106335131, LOC106335466, LOC106335643, LOC106341979, LOC106342805, LOC106345051, TRNAE-UUC

Regulon: LOC106343256 targets
Product: protein REVEILLE 7
